Mynn
Organism: Mus musculus (translated from human by orthology)
Evidence: text mining, prediction, high-throughput screens or automatic expansion of pathway diagrams; not curated as such by hand
Identifier: Q99MD8
Protein name: Myoneurin

Text-mined or predicted regulation:
Transcription factors without a cited paper, each regulates transcription of Mynn: Bdp1, Ep300, Gata1, Gtf2b, Polr3a, Tbp [ENCODE-proximal]; Ets1, Gata2, Gata3, Stat1 [PAZAR, DoRothEA confidence D]; Sp4 [ReMap, DoRothEA confidence D]